Protein translocation > peroxisome
Arabidopsis thaliana, MapMan bin assignment (Mercator4 X4, Ensembl Plants 39)

Identifier: 23.4
Parent bin: Protein translocation
Child terms with annotated genes: Protein translocation > peroxisome > importomer translocation system (9); Protein translocation > peroxisome > PEX19 insertion system (4)

Protein translocation > peroxisome > importomer translocation system (9):
APEM9 PEX1 PEX10 PEX12 PEX13 PEX14 PEX22 PEX4 TED3

Protein translocation > peroxisome > PEX19 insertion system (4):
PEX19-2, PEX19-1, PEX3-1, PEX3
